Pyrimidine synthesis in Propionibacterium jensenii DSM 20535
Subsystem of AGORA2 Propionibacterium jensenii DSM 20535, a genome-scale metabolic model of Propionibacterium jensenii DSM 20535, version 2.01. It holds 9 reactions and 13 genes.
Reactions are grouped by the subsystem they have in other AGORA2 strains.

1. Carbamoyl-Phosphate Synthase (Glutamine-Hydrolysing), EC 6.3.5.5
   2 ATP + L-glutamine + H2O + Bicarbonate => 2 ADP + Carbamoyl phosphate + L-glutamate + 2 H+ + phosphate  (cytoplasm)
   Genes: g.207245.CDS.2329

2. aspartate carbamoyltransferase, EC 2.1.3.2
   L-aspartate + Carbamoyl phosphate => N-Carbamoyl-L-aspartate + H+ + phosphate  (cytoplasm)
   Genes: g.207245.CDS.526

3. Dihydroorotase, EC 3.5.2.3
   (S)-dihydroorotate + H2O <=> N-Carbamoyl-L-aspartate + H+  (cytoplasm)
   Genes: g.207245.CDS.1143

4. CTP Synthase (Glutamine), EC 6.3.4.2
   ATP + L-glutamine + H2O + UTP => ADP + CTP + L-glutamate + 2 H+ + phosphate  (cytoplasm)
   Genes: g.207245.CDS.2329 or g.207245.CDS.86

5. dihydoorotic acid dehydrogenase (quinone8), EC 1.3.5.2
   (S)-dihydroorotate + Ubiquinone-8 => Orotate + Ubiquinol-8  (cytoplasm)
   Genes: g.207245.CDS.1916 and g.207245.CDS.1841

6. Orotidine-5-phosphate pyrophosphate phosphoribosyltransferase, EC 2.4.2.10
   Orotate + 5-Phospho-alpha-D-ribose 1-diphosphate => Orotidine 5-phosphate + Diphosphate  (cytoplasm)
   Genes: g.207245.CDS.1092 or g.207245.CDS.2036

7. Orotidine-5-Phosphate Decarboxylase, EC 4.1.1.23
   H+ + Orotidine 5-phosphate => CO2 + UMP  (cytoplasm)
   Genes: g.207245.CDS.1951

8. dihydroorotic acid (menaquinone-8), EC 1.3.5.2
   (S)-dihydroorotate + Menaquinone 8 => Menaquinol 8 + Orotate  (cytoplasm)
   Genes: g.207245.CDS.1916 and g.207245.CDS.1841

9. yUMP synthetase, EC 4.2.1.70
   alpha-D-Ribose 5-phosphate + uracil <=> H2O + Pseudouridine 5-phosphate  (cytoplasm)
   Genes: (g.207245.CDS.368 and g.207245.CDS.330) or (g.207245.CDS.2742 and g.207245.CDS.1892 and unknown genes

Genes: g.207245.CDS.526, g.207245.CDS.2329, g.207245.CDS.86, g.207245.CDS.1916, g.207245.CDS.1841, g.207245.CDS.1143, g.207245.CDS.1951, g.207245.CDS.1092, g.207245.CDS.2036, g.207245.CDS.368, g.207245.CDS.330, g.207245.CDS.2742, g.207245.CDS.1892